A KEGG organism pathway
Organism: Sphaerochaeta pleomorpha (Prokaryotes > Bacteria > Spirochaetota > Sphaerochaeta)
Genes are placed on KEGG's reference pathway by orthology. The organism may not use every step.

## Reactions
  Digalactosylceramide => Galactosylceramide. Digalactosylceramide + H2O <=> Galactosylceramide + D-Galactose (R04019, EC 3.2.1.22). Catalysed by alpha-galactosidase: SpiGrapes_1385.
  Glucosylceramide => N-Acylsphingosine. Glucosylceramide + H2O <=> D-Glucose + N-Acylsphingosine (R01498, EC 3.2.1.45). Catalysed by glucosylceramidase: SpiGrapes_0572, SpiGrapes_0573.
  Lactosylceramide => Glucosylceramide. Lactosylceramide + H2O <=> Glucosylceramide + D-Galactose (R03355, EC 3.2.1.23). Catalysed by beta-galactosidase: SpiGrapes_2273, SpiGrapes_3254.
  Gangliotriaosylceramide-II3 sulfate => Lactosylceramide sulfate. Gangliotriaosylceramide-II3 sulfate + H2O <=> Lactosylceramide sulfate + N-Acetyl-D-galactosamine (R12963, EC 3.2.1.52). Catalysed by hexosaminidase: SpiGrapes_0667, SpiGrapes_3246.
  Globoside => alpha-D-Galactosyl-(1->4)-beta-D-galactosyl-(1->4)-beta-D-glucosyl-(1<->1)-ceramide. alpha-D-Galactosyl-(1->4)-beta-D-galactosyl-(1->4)-beta-D-glucosyl-(1<->1)-ceramide + N-Acetyl-D-galactosamine <=> Globoside + H2O (R04184, EC 3.2.1.52). Catalysed by hexosaminidase: SpiGrapes_0667, SpiGrapes_3246.
  alpha-D-Galactosyl-(1->4)-beta-D-galactosyl-(1->4)-beta-D-glucosyl-(1<->1)-ceramide => Lactosylceramide. alpha-D-Galactosyl-(1->4)-beta-D-galactosyl-(1->4)-beta-D-glucosyl-(1<->1)-ceramide + H2O <=> D-Galactose + Lactosylceramide (R03618, EC 3.2.1.22). Catalysed by alpha-galactosidase: SpiGrapes_1385.
  N-Acetyl-D-galactosaminyl-(N-acetylneuraminyl)-D-galactosyl-D-glucosylceramide => GM3. N-Acetyl-D-galactosaminyl-(N-acetylneuraminyl)-D-galactosyl-D-glucosylceramide + H2O <=> GM3 + N-Acetyl-D-galactosamine (R04586, EC 3.2.1.52). Catalysed by hexosaminidase: SpiGrapes_0667, SpiGrapes_3246.
  GA2 => Lactosylceramide. GA2 + H2O <=> Lactosylceramide + N-Acetyl-D-galactosamine (R03492, EC 3.2.1.52). Catalysed by hexosaminidase: SpiGrapes_0667, SpiGrapes_3246.
  D-Glucosylsphingosine => Sphingosine. D-Glucosylsphingosine + H2O <=> D-Glucose + Sphingosine (R13178, EC 3.2.1.45). Catalysed by glucosylceramidase: SpiGrapes_0572, SpiGrapes_0573.

The pathway described above: Sphingolipid metabolism - Sphaerochaeta pleomorpha
KEGG pathway sgp00600
Class: Metabolism > Lipid metabolism
